Organism: Flavobacterium micromati. Proteins placed by automatic annotation (unreviewed entries).

Sub-pathway: IMP from hypoxanthine
Step 1 of 1: hypoxanthine phosphoribosyltransferase (EC 2.4.2.8). Genes: SAMN05444372_10663 (A0A1M5K0F9)
  IMP + diphosphate = hypoxanthine + 5-phospho-alpha-D-ribose 1-diphosphate [RHEA:17973]
  GMP + diphosphate = guanine + 5-phospho-alpha-D-ribose 1-diphosphate [RHEA:25424]

Pathway: IMP biosynthesis via salvage pathway (purine metabolism) in Flavobacterium micromati.
